Pathway: Novobiocin biosynthesis - Pontimicrobium sp. SW4
KEGG pathway pons00401
Organism: Pontimicrobium sp. SW4 (Prokaryotes > Bacteria > Bacteroidota > Pontimicrobium)
Genes are placed on KEGG's reference pathway by orthology. The organism may not use every step.
Only part of this genome's gene assignments is listed here.
Class: Metabolism > Biosynthesis of other secondary metabolites

Reactions:
- L-Tyrosine <=> 3-(4-Hydroxyphenyl)pyruvate. L-Tyrosine + 2-Oxoglutarate <=> 3-(4-Hydroxyphenyl)pyruvate + L-Glutamate (R00734, EC 2.6.1.9). Catalysed by histidinol-phosphate aminotransferase: hisC (ABGB03_06520).
